A KEGG organism pathway
Organism: Rhizobium hidalgonense (Prokaryotes > Bacteria > Alphaproteobacteria > Rhizobium)
Projected from a reference pathway through KEGG orthologs, so not all of it need apply to this organism.

## Reaction sequence 1
1. Acetyl-CoA + Oxaloacetate <=> Citrate. Citrate + CoA <=> Acetyl-CoA + H2O + Oxaloacetate (R00351, EC 2.3.3.1). Catalysed by citrate synthase: FFM81_010440, FFM81_010445, gltA (FFM81_011385).
2. Citrate <=> cis-Aconitate. Citrate <=> cis-Aconitate + H2O (R01325, EC 4.2.1.3). Catalysed by aconitate hydratase: acnA (FFM81_000950).
3. cis-Aconitate <=> Isocitrate. Isocitrate <=> cis-Aconitate + H2O (R01900, EC 4.2.1.3). Catalysed by aconitate hydratase: acnA.
4. Isocitrate => Glyoxylate. Isocitrate <=> Succinate + Glyoxylate (R00479, EC 4.1.3.1). Catalysed by isocitrate/methylisocitrate lyase: aceA (FFM81_017360).
5. Acetyl-CoA + Glyoxylate <=> (S)-Malate. (S)-Malate + CoA <=> Acetyl-CoA + H2O + Glyoxylate (R00472, EC 2.3.3.9). Catalysed by malate synthase: FFM81_020865.
6. (S)-Malate <=> Oxaloacetate. (S)-Malate + NAD+ <=> Oxaloacetate + NADH + H+ (R00342, EC 1.1.1.37). Catalysed by malate dehydrogenase: mdh (FFM81_001285).

## Reaction sequence 2
1. Propanoyl-CoA => (S)-Methylmalonyl-CoA. ATP + Propanoyl-CoA + HCO3- <=> ADP + Orthophosphate + (S)-Methylmalonyl-CoA (R01859, EC 6.4.1.3). Catalysed by propionyl-CoA carboxylase alpha subunit: FFM81_010220; propionyl-CoA carboxylase beta subunit: FFM81_010190.
2. (S)-Methylmalonyl-CoA => (R)-Methylmalonyl-CoA. (R)-Methylmalonyl-CoA <=> (S)-Methylmalonyl-CoA (R02765, EC 5.1.99.1). Catalysed by methylmalonyl-CoA/ethylmalonyl-CoA epimerase: mce (FFM81_013020).
3. (R)-Methylmalonyl-CoA <=> Succinyl-CoA (R00833, EC 5.4.99.2). Catalysed by methylmalonyl-CoA mutase: scpA (FFM81_028680).

## Further reactions
- Acetyl-CoA => Acetoacetyl-CoA. 2 Acetyl-CoA <=> CoA + Acetoacetyl-CoA (R00238, EC 2.3.1.9). Catalysed by acetyl-CoA C-acetyltransferase: FFM81_022675, FFM81_021690, FFM81_018185, FFM81_000480.
- Acetoacetyl-CoA => (R)-3-Hydroxybutanoyl-CoA. (R)-3-Hydroxybutanoyl-CoA + NADP+ <=> Acetoacetyl-CoA + NADPH + H+ (R01977, EC 1.1.1.36). Catalysed by acetoacetyl-CoA reductase: FFM81_000485.
- (2S)-Ethylmalonyl-CoA <=> (2R)-Ethylmalonyl-CoA (R09979, EC 5.1.99.1). Catalysed by methylmalonyl-CoA/ethylmalonyl-CoA epimerase: mce.
- 2-Phosphoglycolate => Glycolate. 2-Phosphoglycolate + H2O <=> Glycolate + Orthophosphate (R01334, EC 3.1.3.18). Catalysed by phosphoglycolate phosphatase: FFM81_016785, FFM81_009405, FFM81_010175.
- Glycolate + Oxygen <=> Glyoxylate + Hydrogen peroxide (R00475, EC 1.1.3.15). Catalysed by glycolate dehydrogenase FAD-linked subunit: FFM81_016960; glycolate dehydrogenase FAD-binding subunit: glcE (FFM81_016955); glycolate dehydrogenase iron-sulfur subunit: glcF (FFM81_016950).
- Hydrogen peroxide => Oxygen. 2 Hydrogen peroxide <=> Oxygen + 2 H2O (R00009, EC 1.11.1.6). Catalysed by catalase: FFM81_012050.
- Glycine => L-Serine. 5,10-Methylenetetrahydrofolate + Glycine + H2O <=> Tetrahydrofolate + L-Serine (R00945, EC 2.1.2.1). Catalysed by glycine hydroxymethyltransferase: FFM81_013550.
- Hydroxypyruvate => D-Glycerate. D-Glycerate + NAD+ <=> Hydroxypyruvate + NADH + H+ (R01388, EC 1.1.1.26, 1.1.1.81). Catalysed by glyoxylate reductase: FFM81_020400; glyoxylate/hydroxypyruvate reductase: FFM81_022595, FFM81_020190, FFM81_025805.
- Hydroxypyruvate => D-Glycerate. D-Glycerate + NADP+ <=> Hydroxypyruvate + NADPH + H+ (R01392, EC 1.1.1.79, 1.1.1.81). Catalysed by glyoxylate/hydroxypyruvate reductase: FFM81_022595, FFM81_020190, FFM81_025805.
- Glycine => Ammonia. Glycine + Tetrahydrofolate + NAD+ <=> 5,10-Methylenetetrahydrofolate + Ammonia + CO2 + NADH + H+ (R01221, EC 1.4.1.27). Catalysed by glycine cleavage system P protein (glycine dehydrogenase): gcvP (FFM81_010135); dihydrolipoyl dehydrogenase: lpdA (FFM81_022650), FFM81_001340, lpdA (FFM81_011325); glycine cleavage system T protein (aminomethyltransferase): gcvT (FFM81_010145), FFM81_027460, FFM81_029880, FFM81_029940; glycine cleavage system H protein: gcvH (FFM81_010140).
- Formate <=> CO2. Formate + NAD+ <=> H+ + CO2 + NADH (R00519, EC 1.17.1.9). Catalysed by formate dehydrogenase major subunit: fdhF (FFM81_001525); formate dehydrogenase iron-sulfur subunit: FFM81_001520; formate dehydrogenase subunit delta: FFM81_001535; formate dehydrogenase subunit gamma: FFM81_001515.
- Glycolate <=> Glyoxylate. Glycolate + NADP+ <=> Glyoxylate + NADPH + H+ (R00465, EC 1.1.1.79). Catalysed by glyoxylate/hydroxypyruvate reductase: FFM81_022595, FFM81_020190, FFM81_025805.
- Glycolate => Glyoxylate. Glycolate + Acceptor <=> Glyoxylate + Reduced acceptor (R00476, EC 1.1.99.14). Catalysed by glycolate dehydrogenase FAD-linked subunit: FFM81_016960; glycolate dehydrogenase FAD-binding subunit: glcE; glycolate dehydrogenase iron-sulfur subunit: glcF.
- Glycolate <=> Glyoxylate. Glycolate + NAD+ <=> Glyoxylate + NADH + H+ (R00717, EC 1.1.1.26). Catalysed by glyoxylate reductase: FFM81_020400.
- L-Glutamate => L-Glutamine. ATP + L-Glutamate + Ammonia <=> ADP + Orthophosphate + L-Glutamine (R00253, EC 6.3.1.2). Catalysed by glutamine synthetase: FFM81_017400, FFM81_005635, FFM81_006715, glnA (FFM81_010850), FFM81_014455, glnT (FFM81_029950).
- Hydroxypyruvate <=> 2-Hydroxy-3-oxopropanoate (R01394, EC 5.3.1.22). Catalysed by hydroxypyruvate isomerase: FFM81_004265, FFM81_027020.
- D-Glycerate <=> 2-Hydroxy-3-oxopropanoate. D-Glycerate + NAD+ <=> 2-Hydroxy-3-oxopropanoate + NADH + H+ (R01745, EC 1.1.1.60). Catalysed by 2-hydroxy-3-oxopropionate reductase: FFM81_022370, FFM81_004360.
- D-Glycerate <=> 2-Hydroxy-3-oxopropanoate. D-Glycerate + NADP+ <=> 2-Hydroxy-3-oxopropanoate + NADPH + H+ (R01747, EC 1.1.1.60). Catalysed by 2-hydroxy-3-oxopropionate reductase: FFM81_022370, FFM81_004360.
- D-Glycerate => 2-Phospho-D-glycerate. D-Glycerate + ATP <=> 2-Phospho-D-glycerate + ADP (R08572, EC 2.7.1.165). Catalysed by glycerate 2-kinase: FFM81_012075.
- Acetate => Acetyl-CoA. ATP + Acetate + CoA <=> AMP + Diphosphate + Acetyl-CoA (R00235, EC 6.2.1.1). Catalysed by acetyl-CoA synthetase: acs (FFM81_021205), FFM81_002045, acs (FFM81_025560), acs (FFM81_032215).
- 4-Hydroxy-2-oxoglutarate <=> Pyruvate + Glyoxylate (R00470, EC 4.1.3.42). Catalysed by 2-dehydro-3-deoxyphosphogluconate aldolase / (4S)-4-hydroxy-2-oxoglutarate aldolase: FFM81_002785.
- N-Formylderivatives => Formate. N-Formyl-L-glutamate + H2O <=> Formate + L-Glutamate (R00525, EC 3.5.1.68). Catalysed by N-formylglutamate deformylase: hutG (FFM81_030885).
- N-Formylderivatives => Formate. 10-Formyltetrahydrofolate + H2O <=> Formate + Tetrahydrofolate (R00944, EC 3.5.1.10). Catalysed by formyltetrahydrofolate deformylase: purU (FFM81_019970), purU (FFM81_026995), purU (FFM81_027445), purU (FFM81_029945).
- N-Formylderivatives => Formate. L-Formylkynurenine + H2O <=> Formate + L-Kynurenine (R01959, EC 3.5.1.9). Catalysed by arylformamidase: FFM81_024315.
- meso-Tartaric acid <=> 2-Hydroxy-3-oxosuccinate. meso-Tartaric acid + NAD+ <=> 2-Hydroxy-3-oxosuccinate + NADH + H+ (R02545, EC 1.1.1.93). Catalysed by tartrate dehydrogenase/decarboxylase / D-malate dehydrogenase: FFM81_021660, FFM81_024250.
- (R,R)-Tartaric acid <=> 2-Hydroxy-3-oxosuccinate. (R,R)-Tartaric acid + NAD+ <=> 2-Hydroxy-3-oxosuccinate + NADH + H+ (R06180, EC 1.1.1.93). Catalysed by tartrate dehydrogenase/decarboxylase / D-malate dehydrogenase: FFM81_021660, FFM81_024250.

## Compounds on the reference map, across all species
Oxygen; CO2; Ammonia; Pyruvate; Acetyl-CoA; L-Glutamate; 2-Oxoglutarate; Hydrogen peroxide; Acetate; Oxaloacetate; Glycine; Succinate; Glyoxylate; Formate; L-Glutamine; L-Serine; Succinyl-CoA; Propanoyl-CoA; Glycerone phosphate; Butanoyl-CoA; (S)-Malate; Citrate; Glycolate; Hydroxypyruvate; 3-Phospho-D-glycerate; Oxalate; D-Glycerate; Glycolaldehyde; Isocitrate; Oxalyl-CoA; Acetoacetyl-CoA; cis-Aconitate; meso-Tartaric acid; 2-Phospho-D-glycerate; (S)-Methylmalonyl-CoA; Formyl-CoA; Crotonoyl-CoA; Pentanoyl-CoA; (R,R)-Tartaric acid; Dihydroxyfumarate; 2-Phosphoglycolate; 4-Hydroxy-2-oxoglutarate; 2-Hydroxy-3-oxopropanoate; D-Ribulose 1,5-bisphosphate; (R)-Methylmalonyl-CoA; Ethylene glycol; Mesaconate; 3-Ethylmalate; 3-Oxalomalate; 3-Propylmalate; Formyl phosphate; 2-Hydroxy-3-oxoadipate; 2-Hydroxy-3-oxosuccinate; trans-2,3-Epoxysuccinate; (R)-3-Hydroxybutanoyl-CoA; L-threo-3-Methylaspartate; L-Malyl-CoA; L-erythro-3-Methylmalyl-CoA; 2-Methylfumaryl-CoA; N-Formylderivatives; (2S)-Ethylmalonyl-CoA; (2S)-Methylsuccinyl-CoA; (2R)-Ethylmalonyl-CoA; D-Ribulose 1-phosphate

The pathway described above: Glyoxylate and dicarboxylate metabolism - Rhizobium hidalgonense
KEGG pathway rhid00630
Class: Metabolism > Carbohydrate metabolism

## Modules complete in this genome
- Glyoxylate cycle (M00012)
- Propanoyl-CoA metabolism, propanoyl-CoA => succinyl-CoA (M00741)
- Glycine cleavage system (M00621)

## Related pathways
- Glycolysis / Gluconeogenesis; Citrate cycle (TCA cycle); Pentose phosphate pathway; Ascorbate and aldarate metabolism; Fatty acid degradation; Purine metabolism; Alanine, aspartate and glutamate metabolism; Glycine, serine and threonine metabolism; Pyruvate metabolism; Carbon fixation by Calvin cycle; Vitamin B6 metabolism; Nitrogen metabolism
